MapMan bin: Lipid metabolism > glycerolipid biosynthesis > cardiolipin
Species: Citrus clementina
Database: MapMan bin assignment (PLAZA 5.0)
Identifier: 5.2.8
Parent bin: Lipid metabolism > glycerolipid biosynthesis
Child terms with annotated genes: Lipid metabolism > glycerolipid biosynthesis > cardiolipin > cardiolipin synthase (1); Lipid metabolism > glycerolipid biosynthesis > cardiolipin > cardiolipin deacylase (1)

Lipid metabolism > glycerolipid biosynthesis > cardiolipin > cardiolipin synthase (1):
- LOC18052387 (cardiolipin synthase (CMP-forming), mitochondrial)

Lipid metabolism > glycerolipid biosynthesis > cardiolipin > cardiolipin deacylase (1):
- LOC18040327 (1-acylglycerol-3-phosphate O-acyltransferase)
